Cellular respiration > oxidative phosphorylation > cytochrome c oxidase complex > core components > component COX5b
Oryza sativa ssp. indica, MapMan bin assignment (PLAZA 5.0)

Identifier: 2.4.5.1.4
Parent bin: Cellular respiration > oxidative phosphorylation > cytochrome c oxidase complex > core components

Genes assigned to this bin (2):
- OsR498G0101528100.01
- OsR498G0611608400.01
